Organism: Zea mays
Source: MapMan bin assignment (PLAZA 5.0)

Genes assigned to this bin (1):
- LOC103643963 (uncharacterized LOC103643963)

MapMan bin: Protein homeostasis > proteolysis > metallopeptidase activities > M8-class metalloprotease (Leishmanolysin)
Identifier: 19.4.5.2
Parent bin: Protein homeostasis > proteolysis > metallopeptidase activities
